FAD biosynthesis in Desulfosporosinus metallidurans

Class: Cofactor biosynthesis. Proteins placed by automatic annotation (unreviewed entries).

Sub-pathway: FAD from FMN
Step 1 of 1: FAD synthase (EC 2.7.7.2); riboflavin kinase (EC 2.7.1.26). Genes: DSOL_4760 (A0A1Q8QI39)
  FMN + ATP + H(+) = FAD + diphosphate [RHEA:17237]
  riboflavin + ATP = FMN + ADP + H(+) [RHEA:14357]
